Organism: Oryza sativa Japonica Group
Source: MapMan bin assignment (MapMan store resource 541)

BASS family (6):
LOC4325917 LOC4329356 LOC4329548 LOC4335634 LOC4347609 LOC9271666

AEC family (21):
LOC107277804, LOC4324368, LOC4325577, LOC4326565, LOC4327495, LOC4327533, LOC4339130, LOC4340580, LOC4341736, LOC4342978, LOC4344852, LOC4346116, LOC4347506, LOC4347808, LOC4347809, LOC4349716, LOC4351432, LOC9270681, LOC9272362, LOC_Os12g33060, PIN1A

MapMan bin: Solute transport > carrier-mediated transport > BART superfamily
Identifier: 24.2.5
Parent bin: Solute transport > carrier-mediated transport
Child terms with annotated genes: Solute transport > carrier-mediated transport > BART superfamily > BASS family (6); Solute transport > carrier-mediated transport > BART superfamily > AEC family (21)
